Organism: Gordonia soli NBRC 108243. Proteins placed by automatic annotation (unreviewed entries).

Member: glucose-1-phosphate adenylyltransferase (EC 2.7.7.27). Genes: glgC (GS4_02_01290, M0QCU0)
  alpha-D-glucose 1-phosphate + ATP + H(+) = ADP-alpha-D-glucose + diphosphate [RHEA:12120]
Other members. Genes: glgB (GS4_20_02070, M0QLF5)

Pathway: glycogen biosynthesis (glycan biosynthesis) in Gordonia soli NBRC 108243.
